# Pinene, camphor and geraniol degradation - Mycolicibacterium neoaurum NRRL B-3805
KEGG pathway myn00907
Organism: Mycolicibacterium neoaurum NRRL B-3805 (Prokaryotes > Bacteria > Actinomycetota > Mycolicibacterium)
Derived from the reference map by orthology, which does not show that the pathway is active here.
Class: Metabolism > Metabolism of terpenoids and polyketides

Reactions:
3-Hydroxy-3-(4-methylpent-3-en-1-yl)glutaryl-CoA => 7-Methyl-3-oxo-6-octenoyl-CoA. 3-Hydroxy-3-(4-methylpent-3-en-1-yl)glutaryl-CoA <=> 7-Methyl-3-oxo-6-octenoyl-CoA + Acetate (R08090, EC 4.1.3.4). Catalysed by hydroxymethylglutaryl-CoA lyase: MyAD_09355.
7-Methyl-3-oxo-6-octenoyl-CoA => 5-Methylhex-4-enoyl-CoA. 7-Methyl-3-oxo-6-octenoyl-CoA + CoA <=> 5-Methylhex-4-enoyl-CoA + Acetyl-CoA (R08091, EC 2.3.1.16). Catalysed by acetyl-CoA acyltransferase: MyAD_12460, MyAD_16045, MyAD_19520, MyAD_20810, MyAD_21250, MyAD_24045, MyAD_24135.
(2E)-5-Methylhexa-2,4-dienoyl-CoA => 3-Hydroxy-5-methylhex-4-enoyl-CoA. (2E)-5-Methylhexa-2,4-dienoyl-CoA + H2O <=> 3-Hydroxy-5-methylhex-4-enoyl-CoA (R08093, EC 4.2.1.17). Catalysed by enoyl-CoA hydratase: MyAD_10210, MyAD_13170, MyAD_19315, MyAD_21195; 3-hydroxyacyl-CoA dehydrogenase / enoyl-CoA hydratase / 3-hydroxybutyryl-CoA epimerase: MyAD_22850.
3-Hydroxy-5-methylhex-4-enoyl-CoA => 5-Methyl-3-oxo-4-hexenoyl-CoA. 3-Hydroxy-5-methylhex-4-enoyl-CoA + NAD+ <=> 5-Methyl-3-oxo-4-hexenoyl-CoA + NADH + H+ (R08094, EC 1.1.1.35). Catalysed by 3-hydroxyacyl-CoA dehydrogenase / enoyl-CoA hydratase / 3-hydroxybutyryl-CoA epimerase: MyAD_22850.
5-Methyl-3-oxo-4-hexenoyl-CoA => 3-Methylcrotonyl-CoA. 5-Methyl-3-oxo-4-hexenoyl-CoA + CoA <=> 3-Methylcrotonyl-CoA + Acetyl-CoA (R08095, EC 2.3.1.16). Catalysed by acetyl-CoA acyltransferase: MyAD_12460, MyAD_16045, MyAD_19520, MyAD_20810, MyAD_21250, MyAD_24045, MyAD_24135.
cis-2-Methyl-5-isopropylhexa-2,5-dienoyl-CoA => 3-Hydroxy-2,6-dimethyl-5-methylene-heptanoyl-CoA. cis-2-Methyl-5-isopropylhexa-2,5-dienoyl-CoA + H2O <=> 3-Hydroxy-2,6-dimethyl-5-methylene-heptanoyl-CoA (R06411, EC 4.2.1.17). Catalysed by enoyl-CoA hydratase: MyAD_10210, MyAD_13170, MyAD_19315, MyAD_21195; 3-hydroxyacyl-CoA dehydrogenase / enoyl-CoA hydratase / 3-hydroxybutyryl-CoA epimerase: MyAD_22850.
trans-2-Methyl-5-isopropylhexa-2,5-dienoyl-CoA => 3-Hydroxy-2,6-dimethyl-5-methylene-heptanoyl-CoA. trans-2-Methyl-5-isopropylhexa-2,5-dienoyl-CoA + H2O <=> 3-Hydroxy-2,6-dimethyl-5-methylene-heptanoyl-CoA (R06412, EC 4.2.1.17). Catalysed by enoyl-CoA hydratase: MyAD_10210, MyAD_13170, MyAD_19315, MyAD_21195; 3-hydroxyacyl-CoA dehydrogenase / enoyl-CoA hydratase / 3-hydroxybutyryl-CoA epimerase: MyAD_22850.
